Regulon: Do029152.1 targets
Species: Dichanthelium oligosanthes
Database: PlantRegMap
Method: promoter motif matches that lie in conserved elements or pass the FunTFBS conservation filter

Targets with a functional binding site (FunTFBS) (5):
Do003654.1, Do010941.1, Do012723.1, Do026007.1, Do029937.1

Targets with a motif in a conserved element (15):
Do001307.1, Do000148.1, Do017610.1, Do011957.1, Do009556.1, Do017321.1, Do002803.1, Do027844.1, Do007450.1, Do022657.1, Do006412.1, Do010309.1, Do003661.1, Do002211.1, Do001475.1
